Organism: Parasphingopyxis lamellibrachiae. Proteins placed by automatic annotation (unreviewed entries).

Sub-pathway: (S)-malate from isocitrate
Step 2 of 2: malate synthase (EC 2.3.3.9). Genes: glcB (DFR46_0742, A0A3D9FD84)
  glyoxylate + acetyl-CoA + H2O = (S)-malate + CoA + H(+) [RHEA:18181]

Pathway: glyoxylate cycle (carbohydrate metabolism) in Parasphingopyxis lamellibrachiae.
